Organism: Homo sapiens

Components:
- NBN (Nibrin, UniProt O60934)
- FAM219A (Protein FAM219A, UniProt Q8IW50)
- RAD50 (DNA repair protein RAD50, UniProt Q92878)
- FBXO10 (F-box only protein 10, UniProt Q9UK96)

hu.MAP: huMAP3_09295.1
Evidence: machine learning method evidence used in automatic assertion (ECO:0008004)

Complex: Predicted complex FAM219A-FBXO10-NBN-RAD50
Complex Portal accession: CPX-23678